Organism: Olea europaea
Source: MapMan bin assignment (PLAZA 5.0)

Component (2):
Oeu058251.1, Oeu038978.1

Component UBN (2):
Oeu033990.1 Oeu040401.1

Component CABIN1 (1):
Oeu038827.1

MapMan bin: Chromatin organisation > histone chaperone activities > HIRA histone chaperone complex
Identifier: 12.2.3
Parent bin: Chromatin organisation > histone chaperone activities
Child terms with annotated genes: Chromatin organisation > histone chaperone activities > HIRA histone chaperone complex > component HIRA (2); Chromatin organisation > histone chaperone activities > HIRA histone chaperone complex > component UBN (2); Chromatin organisation > histone chaperone activities > HIRA histone chaperone complex > component CABIN1 (1)
